Cell cycle organisation > mitosis and meiosis > sister chromatid separation > cohesin loading > SCC2-SCC4 adherin complex > adherin (SCC4)
Lupinus albus, MapMan bin assignment (PLAZA 5.0)

Identifier: 13.3.4.2.1.2
Parent bin: Cell cycle organisation > mitosis and meiosis > sister chromatid separation > cohesin loading > SCC2-SCC4 adherin complex

Genes assigned to this bin (1):
- Lalb_Chr10g0103951
